# Coenzyme metabolism > tetrapyrrol biosynthesis > heme biosynthesis and modification > phytochromobilin synthase

Organism: Physcomitrium patens
Source: MapMan bin assignment (PLAZA 5.0)

Genes assigned to this bin (1):
- LOC112290529 (phytochromobilin:ferredoxin oxidoreductase, chloroplastic)

Identifier: 7.12.5.3
Parent bin: Coenzyme metabolism > tetrapyrrol biosynthesis > heme biosynthesis and modification
